Organism: Gallus gallus

Inferred computationally, by protein orthology, from the curated human pathway; names of forms and residue numbers follow that pathway's proteins.

Steps, following the curated links (steps without a link are placed after those that make their inputs):

1. PLK1 binds phosphorylated condensin II complex
Reaction: Phosphorylated Condensin II:Nucleosome + phospho-PLK1 => p-T210-PLK1:Phosphorylated Condensin II:Nucleosome
Location: nucleoplasm
Where:
  Phosphorylated Condensin II:Nucleosome = complex of Phosphorylated Condensin II, Nucleosome with H3K4me2/3:H4K20me1
  Phosphorylated Condensin II = complex of NCAPG2, phospho-NCAPD3 {O-phospho-L-threonine at 1415}, SMC4, NCAPH2, Ghost homologue of SMC2
  Nucleosome with H3K4me2/3:H4K20me1 = complex of 2 Histone H2B, 2 MeK21-HIST1H4 (H4-I), 2 Ghost homologue of H3K4me2/3, 2 Histone H2A
  Histone H2B = any of H2B-VI (H2B-I), Homologues of HIST3H2BB, H2BK1
  Homologues of HIST3H2BB = any of HIST1H2B5L, H2B-VI (H2B-I), H2B-V, H2B-VII, H2B-VIII
  MeK21-HIST1H4 (H4-I): with N6-methyl-L-lysine at 21
  Histone H2A = any of HIST1H2AC homologue H2AC32, A0A8V0YLZ9(2-130), A0A8V0YLZ9(2-129), H2A-IX, H2AX
  phospho-PLK1: with O-phospho-L-threonine at 210
  p-T210-PLK1:Phosphorylated Condensin II:Nucleosome = complex of Phosphorylated Condensin II, Nucleosome with H3K4me2/3:H4K20me1, phospho-PLK1
Evidence (PubMed): 21498573
Follows, from another pathway: Cytosolic PLK1 translocates to the nucleus
Leads to: step 2

2. PLK1 hyperphosphorylates Condensin II complex
Reaction: p-T210-PLK1:Phosphorylated Condensin II:Nucleosome + ATP => Hyperphosphorylated Condensin II:Nucleosome + ADP
Location: nucleoplasm
Catalyst: p-T210-PLK1:Phosphorylated Condensin II:Nucleosome, protein serine/threonine kinase activity (active unit: phospho-PLK1) (EC 2.7.11.-)
Where:
  Hyperphosphorylated Condensin II:Nucleosome = complex of Nucleosome with H3K4me2/3:H4K20me1, phospho-PLK1, Hyperphosphorylated Condensin II
  Hyperphosphorylated Condensin II = complex of p-S-NCAPH2, SMC4, p-S-NCAPG2, Ghost homologue of SMC2, phospho-NCAPD3 {O-phospho-L-threonine at 1415, O-phospho-L-serine at 1419}
  p-S-NCAPH2: with O-phospho-L-serine
  p-S-NCAPG2: with O-phospho-L-serine
Evidence (PubMed): 21498573

3. RB1 binds condensin II
Reaction: RB1 + Condensin II => Condensin II:RB1
Location: nucleoplasm
Where:
  Condensin II = complex of NCAPG2, NCAPD3, SMC4, NCAPH2, Ghost homologue of SMC2
  Condensin II:RB1 = complex of RB1, Condensin II
Evidence (PubMed): 20551165, 23498719, 20551166, 18211953, 18367646

Participating genes (17): A0A8V0YLZ9, H2A-IX, H2AC32, H2AX, H2B-I, H2B-V, H2B-VII, H2B-VIII, H2BK1, H4-I, HIST1H2B5L, NCAPD3, NCAPG2, NCAPH2, PLK1, RB1, SMC4

Name of the pathway: Condensation of Prophase Chromosomes
Reactome R-GGA-2299718; GO: mitotic chromosome condensation (GO:0007076)

Part of: Mitotic Prophase

Evidence (PubMed): 20622854, 12208845, 21498573, 20966048, 18367646, 12086618